Organism: Rattus norvegicus (translated from human by orthology)
Evidence: text mining, prediction, high-throughput screens or automatic expansion of pathway diagrams; not curated as such by hand

Text-mined or predicted regulation:
1. Transcription factors without a cited paper, each regulates transcription of [this gene product]: A0A8I5ZMQ8, Hnf4a, Mitf [PAZAR, ReMap, DoRothEA confidence B]; A0A8I6ADX8, A0A8I6AKC1, A0A8I6GBK7, A6HB98, A6HC66, A6IHA5, Arnt, Ascl1, Ebf1, Esrra, Hhex, Hsf1, Max, Meis1, Nme2, Nr2f1, Pax8, Q6MG87, Runx1, Smad1, Usf2, Zfp1007l1, Zfp273l-ps1, Zkscan1, Znf143, Znf24 [ReMap, DoRothEA confidence D]; A6IHU9 [ARACNe-GTEx, PAZAR, DoRothEA confidence D]; A6K4S7, Zbtb7a [HOCOMOCO, ReMap, DoRothEA confidence C]; Egr1, Ets1, Fos, Foxa1, Foxp1, Gata3, Tp53 [PAZAR, DoRothEA confidence D]; Hnf4g, Nr2f6, Rxra [JASPAR, ReMap, DoRothEA confidence C]; Tfap2c [JASPAR, PAZAR, ReMap, DoRothEA confidence B]; Zfp263 [HOCOMOCO, PAZAR, ReMap, DoRothEA confidence B]

Target: Atp2b2
Identifier: P11506
Protein name: Plasma membrane calcium-transporting ATPase 2